# External stimuli response > pathogen > pattern-triggered immunity (PTI) network > fungal elicitor response > CERK1-LYK5 chitin receptor complex > component CERK1

Organism: Hordeum vulgare
Source: MapMan bin assignment (PLAZA 5.0)

Genes assigned to this bin (2):
- Horvu_MOREX_7H01G335500
- Horvu_MOREX_6H01G607100

Identifier: 26.9.1.2.1.2
Parent bin: External stimuli response > pathogen > pattern-triggered immunity (PTI) network > fungal elicitor response > CERK1-LYK5 chitin receptor complex
